LOC105165779 targets
Sesamum indicum, PlantRegMap

Product: uncharacterized LOC105165779
Method: promoter scan with the factor's binding motif, no further support

Genes with the motif in their promoter (793):
LOC105155179, LOC105155241, LOC105155403, LOC105155421, LOC105155560, LOC105155619, LOC105155639, LOC105155679, LOC105155684, LOC105155686, LOC105155750, LOC105155779, LOC105155836, LOC105155854, LOC105155876, LOC105155915, LOC105155920, LOC105155945, LOC105155957, LOC105156015, LOC105156021, LOC105156023, LOC105156028, LOC105156067, LOC105156090,
LOC105156093, LOC105156107, LOC105156110, LOC105156147, LOC105156183, LOC105156197, LOC105156252, LOC105156292, LOC105156314, LOC105156315, LOC105156336, LOC105156363, LOC105156392, LOC105156439, LOC105156442, LOC105156443, LOC105156509, LOC105156534, LOC105156578, LOC105156604, LOC105156621, LOC105156624, LOC105156625, LOC105156672, LOC105156728,
LOC105156734, LOC105156842, LOC105156894, LOC105156921, LOC105156933, LOC105156960, LOC105156965, LOC105157002, LOC105157004, LOC105157008, LOC105157029, LOC105157048, LOC105157058, LOC105157098, LOC105157124, LOC105157127, LOC105157130, LOC105157138, LOC105157226, LOC105157237, LOC105157280, LOC105157292, LOC105157303, LOC105157331, LOC105157337,
LOC105157352, LOC105157369, LOC105157491, LOC105157508, LOC105157591, LOC105157763, LOC105157818, LOC105157828, LOC105157849, LOC105157854, LOC105157924, LOC105157931, LOC105157971, LOC105157997, LOC105158012, LOC105158013, LOC105158069, LOC105158073, LOC105158075, LOC105158077, LOC105158080, LOC105158098, LOC105158150, LOC105158191, LOC105158210,
LOC105158233, LOC105158234, LOC105158273, LOC105158342, LOC105158429, LOC105158465, LOC105158534, LOC105158572, LOC105158654, LOC105158736, LOC105158765, LOC105158776, LOC105158842, LOC105158861, LOC105158862, LOC105158869, LOC105158925, LOC105158956, LOC105158978, LOC105159094, LOC105159103, LOC105159125, LOC105159173, LOC105159189, LOC105159211,
LOC105159258, LOC105159274, LOC105159292, LOC105159306, LOC105159310, LOC105159319, LOC105159326, LOC105159343, LOC105159422, LOC105159451, LOC105159468, LOC105159489, LOC105159536, LOC105159537, LOC105159565, LOC105159606, LOC105159675, LOC105159738, LOC105159760, LOC105159785, LOC105159800, LOC105159935, LOC105160067, LOC105160095, LOC105160138,
LOC105160151, LOC105160180, LOC105160221, LOC105160351, LOC105160382, LOC105160398, LOC105160412, LOC105160414, LOC105160422, LOC105160502, LOC105160518, LOC105160527, LOC105160559, LOC105160561, LOC105160613, LOC105160670, LOC105160674, LOC105160694, LOC105160714, LOC105160774, LOC105160801, LOC105160818, LOC105160863, LOC105160885, LOC105160895,
LOC105160912, LOC105160913, LOC105160914, LOC105160928, LOC105160932, LOC105160946, LOC105161009, LOC105161014, LOC105161039, LOC105161040, LOC105161043, LOC105161045, LOC105161066, LOC105161116, LOC105161140, LOC105161199, LOC105161202, LOC105161205, LOC105161227, LOC105161234, LOC105161262, LOC105161274, LOC105161275, LOC105161335, LOC105161391,
LOC105161417, LOC105161452, LOC105161500, LOC105161512, LOC105161532, LOC105161555, LOC105161578, LOC105161623, LOC105161744, LOC105161745, LOC105161852, LOC105161854, LOC105161922, LOC105161926, LOC105161941, LOC105161983, LOC105161994, LOC105162000, LOC105162082, LOC105162084, LOC105162103, LOC105162132, LOC105162133, LOC105162186, LOC105162198,
LOC105162209, LOC105162238, LOC105162283, LOC105162296, LOC105162413, LOC105162414, LOC105162473, LOC105162506, LOC105162524, LOC105162536, LOC105162537, LOC105162546, LOC105162562, LOC105162567, LOC105162694, LOC105162713, LOC105162715, LOC105162882, LOC105162891, LOC105162896, LOC105162927, LOC105162949, LOC105163077, LOC105163099, LOC105163289,
LOC105163329, LOC105163359, LOC105163408, LOC105163434, LOC105163446, LOC105163483, LOC105163491, LOC105163494, LOC105163500, LOC105163503, LOC105163517, LOC105163531, LOC105163569, LOC105163583, LOC105163596, LOC105163599, LOC105163615, LOC105163711, LOC105163809, LOC105163934, LOC105163991, LOC105164054, LOC105164067, LOC105164142, LOC105164160,
LOC105164174, LOC105164178, LOC105164180, LOC105164216, LOC105164268, LOC105164272, LOC105164279, LOC105164340, LOC105164342, LOC105164349, LOC105164355, LOC105164416, LOC105164529, LOC105164598, LOC105164619, LOC105164631, LOC105164665, LOC105164681, LOC105164692, LOC105164699, LOC105164708, LOC105164809, LOC105164828, LOC105164869, LOC105164870,
LOC105164890, LOC105164921, LOC105164943, LOC105164994, LOC105165014, LOC105165028, LOC105165058, LOC105165068, LOC105165070, LOC105165131, LOC105165135, LOC105165170, LOC105165217, LOC105165262, LOC105165383, LOC105165415, LOC105165422, LOC105165490, LOC105165513, LOC105165551, LOC105165576, LOC105165604, LOC105165689, LOC105165707, LOC105165726,
LOC105165748, LOC105165765, LOC105165782, LOC105165811, LOC105165828, LOC105165851, LOC105165881, LOC105165886, LOC105166030, LOC105166146, LOC105166163, LOC105166186, LOC105166217, LOC105166264, LOC105166318, LOC105166346, LOC105166350, LOC105166407, LOC105166425, LOC105166454, LOC105166464, LOC105166504, LOC105166537, LOC105166541, LOC105166552,
LOC105166557, LOC105166570, LOC105166645, LOC105166649, LOC105166661, LOC105166685, LOC105166694, LOC105166697, LOC105166728, LOC105166739, LOC105166779, LOC105166797, LOC105166855, LOC105166878, LOC105166883, LOC105166911, LOC105166938, LOC105167023, LOC105167026, LOC105167067, LOC105167089, LOC105167151, LOC105167171, LOC105167174, LOC105167275,
LOC105167295, LOC105167376, LOC105167381, LOC105167414, LOC105167439, LOC105167452, LOC105167471, LOC105167472, LOC105167480, LOC105167509, LOC105167513, LOC105167523, LOC105167545, LOC105167563, LOC105167619, LOC105167633, LOC105167674, LOC105167736, LOC105167767, LOC105167863, LOC105167887, LOC105167914, LOC105167939, LOC105167941, LOC105167952,
LOC105168010, LOC105168069, LOC105168098, LOC105168114, LOC105168176, LOC105168215, LOC105168263, LOC105168276, LOC105168297, LOC105168318, LOC105168332, LOC105168335, LOC105168348, LOC105168361, LOC105168362, LOC105168396, LOC105168420, LOC105168421, LOC105168422, LOC105168491, LOC105168496, LOC105168511, LOC105168513, LOC105168609, LOC105168667,
LOC105168750, LOC105168755, LOC105168764, LOC105168794, LOC105168796, LOC105168805, LOC105168819, LOC105168824, LOC105168830, LOC105168893, LOC105168950, LOC105168951, LOC105168985, LOC105169031, LOC105169070, LOC105169118, LOC105169162, LOC105169187, LOC105169202, LOC105169282, LOC105169293, LOC105169362, LOC105169433, LOC105169438, LOC105169443,
LOC105169462, LOC105169540, LOC105169593, LOC105169614, LOC105169617, LOC105169676, LOC105169680, LOC105169719, LOC105169736, LOC105169787, LOC105169816, LOC105169832, LOC105169852, LOC105169911, LOC105169994, LOC105170005, LOC105170093, LOC105170097, LOC105170101, LOC105170166, LOC105170195, LOC105170240, LOC105170364, LOC105170382, LOC105170413,
LOC105170494, LOC105170498, LOC105170499, LOC105170504, LOC105170506, LOC105170523, LOC105170531, LOC105170559, LOC105170560, LOC105170586, LOC105170592, LOC105170609, LOC105170622, LOC105170663, LOC105170686, LOC105170712, LOC105170720, LOC105170769, LOC105170802, LOC105170804, LOC105170805, LOC105170809, LOC105170824, LOC105170838, LOC105170970,
LOC105170989, LOC105171012, LOC105171051, LOC105171062, LOC105171115, LOC105171129, LOC105171132, LOC105171151, LOC105171160, LOC105171230, LOC105171249, LOC105171316, LOC105171378, LOC105171439, LOC105171444, LOC105171491, LOC105171512, LOC105171532, LOC105171533, LOC105171537, LOC105171590, LOC105171628, LOC105171663, LOC105171668, LOC105171771,
LOC105171780, LOC105171797, LOC105171866, LOC105171871, LOC105171879, LOC105171903, LOC105171937, LOC105171985, LOC105172027, LOC105172036, LOC105172066, LOC105172084, LOC105172140, LOC105172151, LOC105172155, LOC105172179, LOC105172213, LOC105172246, LOC105172269, LOC105172281, LOC105172289, LOC105172318, LOC105172347, LOC105172364, LOC105172421,
LOC105172427, LOC105172459, LOC105172464, LOC105172539, LOC105172584, LOC105172600, LOC105172607, LOC105172610, LOC105172631, LOC105172633, LOC105172667, LOC105172688, LOC105172701, LOC105172722, LOC105172734, LOC105172808, LOC105172887, LOC105172896, LOC105172920, LOC105172963, LOC105172987, LOC105173197, LOC105173220, LOC105173221, LOC105173240,
LOC105173314, LOC105173323, LOC105173418, LOC105173444, LOC105173471, LOC105173476, LOC105173495, LOC105173501, LOC105173559, LOC105173695, LOC105173738, LOC105173745, LOC105173746, LOC105173753, LOC105173754, LOC105173809, LOC105173810, LOC105173840, LOC105173852, LOC105173872, LOC105173878, LOC105173934, LOC105173945, LOC105173962, LOC105174052,
LOC105174112, LOC105174116, LOC105174141, LOC105174190, LOC105174215, LOC105174273, LOC105174314, LOC105174316, LOC105174323, LOC105174329, LOC105174332, LOC105174364, LOC105174387, LOC105174410, LOC105174495, LOC105174507, LOC105174511, LOC105174551, LOC105174601, LOC105174670, LOC105174692, LOC105174709, LOC105174719, LOC105174732, LOC105174737,
LOC105174744, LOC105174749, LOC105174789, LOC105174808, LOC105174897, LOC105174952, LOC105175051, LOC105175110, LOC105175174, LOC105175252, LOC105175335, LOC105175362, LOC105175366, LOC105175380, LOC105175440, LOC105175441, LOC105175474, LOC105175492, LOC105175520, LOC105175533, LOC105175591, LOC105175601, LOC105175635, LOC105175656, LOC105175757,
LOC105175762, LOC105175794, LOC105175883, LOC105175942, LOC105175951, LOC105175970, LOC105176002, LOC105176038, LOC105176061, LOC105176104, LOC105176133, LOC105176142, LOC105176166, LOC105176203, LOC105176220, LOC105176436, LOC105176448, LOC105176472, LOC105176557, LOC105176560, LOC105176654, LOC105176672, LOC105176715, LOC105176721, LOC105176727,
LOC105176801, LOC105176904, LOC105176910, LOC105176944, LOC105176965, LOC105176969, LOC105176989, LOC105177057, LOC105177092, LOC105177128, LOC105177148, LOC105177190, LOC105177259, LOC105177273, LOC105177339, LOC105177347, LOC105177370, LOC105177379, LOC105177415, LOC105177444, LOC105177480, LOC105177496, LOC105177518, LOC105177551, LOC105177552,
LOC105177568, LOC105177573, LOC105177583, LOC105177595, LOC105177626, LOC105177660, LOC105177670, LOC105177686, LOC105177708, LOC105177731, LOC105177796, LOC105177803, LOC105177823, LOC105177835, LOC105177892, LOC105177935, LOC105177943, LOC105177968, LOC105178012, LOC105178041, LOC105178047, LOC105178068, LOC105178082, LOC105178084, LOC105178137,
LOC105178173, LOC105178177, LOC105178183, LOC105178196, LOC105178235, LOC105178246, LOC105178273, LOC105178309, LOC105178353, LOC105178393, LOC105178428, LOC105178487, LOC105178510, LOC105178618, LOC105178656, LOC105178660, LOC105178716, LOC105178774, LOC105178828, LOC105178871, LOC105178884, LOC105178910, LOC105178914, LOC105178939, LOC105178959,
LOC105179047, LOC105179066, LOC105179074, LOC105179116, LOC105179121, LOC105179184, LOC105179190, LOC105179268, LOC105179277, LOC105179438, LOC105179564, LOC105179579, LOC105179586, LOC105179775, LOC105179796, LOC105179809, LOC105179820, LOC105179871, LOC105179968, LOC105180008, LOC105180038, LOC105180075, LOC105180135, LOC105180145, LOC105180167,
LOC105180174, LOC105180284, LOC105180360, TRNAA-AGC, TRNAA-UGC, TRNAC-GCA, TRNAD-GUC, TRNAE-CUC, TRNAE-UUC, TRNAH-GUG, TRNAI-AAU, TRNAL-CAG, TRNAM-CAU, TRNAP-AGG, TRNAQ-CUG, TRNAR-CCU, TRNAS-GCU, TRNAT-CGU
